MapMan bin: RNA biosynthesis > transcriptional regulation (part 1 of 3)
Species: Digitaria exilis
Database: MapMan bin assignment (PLAZA 5.0)
Identifier: 15.5
Parent bin: RNA biosynthesis
Child terms with annotated genes: RNA biosynthesis > transcriptional regulation > C2C2 transcription factor superfamily (147); RNA biosynthesis > transcriptional regulation > transcription factor (E2F) (13); RNA biosynthesis > transcriptional regulation > transcription factor (EIL) (2); RNA biosynthesis > transcriptional regulation > transcription factor (GRAS) (125); RNA biosynthesis > transcriptional regulation > transcription factor (HSF) (27); RNA biosynthesis > transcriptional regulation > transcription factor (MADS/AGL) (20); RNA biosynthesis > transcriptional regulation > transcription factor (C2H2-ZF) (158); RNA biosynthesis > transcriptional regulation > transcription factor (C3H-ZF) (64); RNA biosynthesis > transcriptional regulation > transcription factor (NAC) (243); RNA biosynthesis > transcriptional regulation > transcription factor (SBP) (39); RNA biosynthesis > transcriptional regulation > transcription factor (TCP) (15); RNA biosynthesis > transcriptional regulation > MYB  transcription factor superfamily (347); RNA biosynthesis > transcriptional regulation > transcription factor (Trihelix) (25); RNA biosynthesis > transcriptional regulation > transcription factor (TUB) (30); RNA biosynthesis > transcriptional regulation > WRKY transcription factor activity (135); RNA biosynthesis > transcriptional regulation > transcription factor (ARR-B) (8); RNA biosynthesis > transcriptional regulation > transcription factor (AS2/LOB) (53); RNA biosynthesis > transcriptional regulation > transcription factor (ARID) (5); RNA biosynthesis > transcriptional regulation > transcription factor (CAMTA) (14); RNA biosynthesis > transcriptional regulation > transcription factor (ELF3) (4); RNA biosynthesis > transcriptional regulation > transcription factor (GeBP) (10); RNA biosynthesis > transcriptional regulation > transcription factor (PHD) (12); RNA biosynthesis > transcriptional regulation > Homeobox  transcription factor superfamily (186); RNA biosynthesis > transcriptional regulation > transcription factor (bHLH) (328); RNA biosynthesis > transcriptional regulation > transcription factor (BBR/BPC) (6); RNA biosynthesis > transcriptional regulation > transcription factor (BSD) (15); RNA biosynthesis > transcriptional regulation > transcription factor (VOZ) (4); RNA biosynthesis > transcriptional regulation > transcription factor (OFP) (26); RNA biosynthesis > transcriptional regulation > phosphatase-type transcription factor (DBP) (12); RNA biosynthesis > transcriptional regulation > transcription factor (BZR) (13); RNA biosynthesis > transcriptional regulation > transcription factor (LFY) (2); RNA biosynthesis > transcriptional regulation > transcription factor (LIM) (11); RNA biosynthesis > transcriptional regulation > bZIP  transcription factor superfamily (156); RNA biosynthesis > transcriptional regulation > transcription factor (HRT) (2); RNA biosynthesis > transcriptional regulation > transcription factor (PLATZ) (31); RNA biosynthesis > transcriptional regulation > transcription factor (ULT) (2); RNA biosynthesis > transcriptional regulation > transcription factor (TIFY) (20); RNA biosynthesis > transcriptional regulation > transcription factor (FRS/FRF) (23); RNA biosynthesis > transcriptional regulation > transcription factor (SRS) (10); RNA biosynthesis > transcriptional regulation > transcription factor (HUA2) (6); RNA biosynthesis > transcriptional regulation > transcription factor (DPB3) (4); RNA biosynthesis > transcriptional regulation > NF-Y transcription factor complex (37); RNA biosynthesis > transcriptional regulation > B3  transcription factor superfamily (104); RNA biosynthesis > transcriptional regulation > GRF-GIF transcription factor complex (26); RNA biosynthesis > transcriptional regulation > transcriptional repression (50); RNA biosynthesis > transcriptional regulation > transcriptional co-activator (BET/GTE) (18); RNA biosynthesis > transcriptional regulation > transcriptional co-activator (P15) (4); RNA biosynthesis > transcriptional regulation > transcriptional co-regulator (Pirin) (7); RNA biosynthesis > transcriptional regulation > NIN-like  transcription factor superfamily (23); RNA biosynthesis > transcriptional regulation > AP2/ERF  transcription factor superfamily (189); RNA biosynthesis > transcriptional regulation > AHL transcription factor superfamily (26); RNA biosynthesis > transcriptional regulation > transcription factor (TCX/CPP) (12)

RNA biosynthesis > transcriptional regulation > C2C2 transcription factor superfamily (147):
Dexi1A01G0002400 Dexi1A01G0003970 Dexi1A01G0009480 Dexi1A01G0019800 Dexi1A01G0020090 Dexi1A01G0021800 Dexi1A01G0021910 Dexi1A01G0021930 Dexi1A01G0023140 Dexi1A01G0025790 Dexi1A01G0026430 Dexi1A01G0030770 Dexi1B01G0002360 Dexi1B01G0003840 Dexi1B01G0004080 Dexi1B01G0009100 Dexi1B01G0018500 Dexi1B01G0018800 Dexi1B01G0020420 Dexi1B01G0020550 Dexi1B01G0020570 Dexi1B01G0022120 Dexi1B01G0024710 Dexi1B01G0025250 Dexi1B01G0029620
Dexi2A01G0003440 Dexi2A01G0027820 Dexi2A01G0030890 Dexi2A01G0036190 Dexi2B01G0003260 Dexi2B01G0022660 Dexi2B01G0029740 Dexi2B01G0034860 Dexi3A01G0000180 Dexi3A01G0004110 Dexi3A01G0004120 Dexi3A01G0005600 Dexi3A01G0007790 Dexi3A01G0008750 Dexi3A01G0012040 Dexi3A01G0015630 Dexi3A01G0016160 Dexi3A01G0018650 Dexi3A01G0033090 Dexi3A01G0035980 Dexi3B01G0000110 Dexi3B01G0004130 Dexi3B01G0004150 Dexi3B01G0005630 Dexi3B01G0007770
Dexi3B01G0008900 Dexi3B01G0012170 Dexi3B01G0015890 Dexi3B01G0016480 Dexi3B01G0019100 Dexi3B01G0034500 Dexi3B01G0037740 Dexi3B01G0037910 Dexi4A01G0003730 Dexi4A01G0010740 Dexi4A01G0011220 Dexi4A01G0015850 Dexi4A01G0022440 Dexi4A01G0023270 Dexi4B01G0003850 Dexi4B01G0011060 Dexi4B01G0011480 Dexi4B01G0021680 Dexi4B01G0021690 Dexi4B01G0022730 Dexi5A01G0002710 Dexi5A01G0003340 Dexi5A01G0011960 Dexi5A01G0013070 Dexi5A01G0015370
Dexi5A01G0022400 Dexi5A01G0022950 Dexi5A01G0026690 Dexi5B01G0002760 Dexi5B01G0003380 Dexi5B01G0012290 Dexi5B01G0015490 Dexi5B01G0022640 Dexi5B01G0023220 Dexi5B01G0026910 Dexi5B01G0033580 Dexi6B01G0018670 Dexi7A01G0010980 Dexi7A01G0011020 Dexi7A01G0011310 Dexi7A01G0013880 Dexi7A01G0014050 Dexi7A01G0014070 Dexi7A01G0014310 Dexi7A01G0015830 Dexi7B01G0011730 Dexi7B01G0011750 Dexi7B01G0012120 Dexi7B01G0014700 Dexi7B01G0014920
Dexi7B01G0014940 Dexi7B01G0015190 Dexi7B01G0016530 Dexi8A01G0000110 Dexi8A01G0004610 Dexi8A01G0004630 Dexi8A01G0005810 Dexi8B01G0000110 Dexi8B01G0004030 Dexi8B01G0004980 Dexi9A01G0002180 Dexi9A01G0003240 Dexi9A01G0007520 Dexi9A01G0011510 Dexi9A01G0013140 Dexi9A01G0015055 Dexi9A01G0018730 Dexi9A01G0019410 Dexi9A01G0021610 Dexi9A01G0023840 Dexi9A01G0029160 Dexi9A01G0039840 Dexi9A01G0043000 Dexi9A01G0045820 Dexi9A01G0047270
Dexi9B01G0001900 Dexi9B01G0002990 Dexi9B01G0007180 Dexi9B01G0009390 Dexi9B01G0011050 Dexi9B01G0012200 Dexi9B01G0013485 Dexi9B01G0015310 Dexi9B01G0018210 Dexi9B01G0018970 Dexi9B01G0021050 Dexi9B01G0023240 Dexi9B01G0028010 Dexi9B01G0038870 Dexi9B01G0042190 Dexi9B01G0045100 Dexi9B01G0046670 DexiUA01G0007830 DexiUA01G0014330 DexiUA01G0017960 DexiUA01G0020280 DexiUA01G0028000

RNA biosynthesis > transcriptional regulation > transcription factor (E2F) (13):
Dexi3B01G0003590, Dexi1A01G0026930, Dexi4B01G0010320, Dexi1B01G0015140, Dexi1B01G0025780, Dexi7A01G0000200, Dexi7A01G0006110, Dexi3A01G0003570, DexiUA01G0018210, Dexi4A01G0009970, Dexi1A01G0016240, Dexi7B01G0000920, Dexi7B01G0007000

RNA biosynthesis > transcriptional regulation > transcription factor (EIL) (2):
Dexi1B01G0016930 Dexi7B01G0009440

RNA biosynthesis > transcriptional regulation > transcription factor (GRAS) (125):
Dexi8B01G0009440, Dexi3B01G0020280, Dexi1B01G0016440, Dexi5B01G0009900, Dexi4B01G0000390, Dexi9B01G0016520, Dexi8B01G0015520, Dexi3B01G0003770, Dexi8B01G0016950, Dexi3B01G0008610, Dexi2B01G0030620, DexiUA01G0004630, Dexi1A01G0017580, Dexi2A01G0028090, Dexi9A01G0010730, Dexi8A01G0010590, Dexi3A01G0002360, Dexi8B01G0015530, Dexi9B01G0002870, Dexi8B01G0007630, Dexi8A01G0018350, Dexi8B01G0016820, Dexi8A01G0003940, Dexi8A01G0002480, Dexi8B01G0004510,
Dexi8B01G0016990, Dexi5B01G0009890, Dexi7B01G0007670, Dexi8B01G0016560, Dexi9B01G0010280, Dexi3B01G0001360, Dexi5A01G0034420, Dexi3B01G0000660, Dexi7A01G0007600, Dexi3B01G0034750, Dexi3A01G0033330, Dexi4B01G0001730, Dexi8B01G0003360, Dexi5A01G0009570, Dexi2A01G0029290, Dexi8A01G0018340, DexiUA01G0004790, Dexi7B01G0017090, Dexi5A01G0032220, Dexi8B01G0015540, Dexi8B01G0016830, Dexi9A01G0003130, Dexi8B01G0001200, Dexi8B01G0016590, Dexi3B01G0012210,
Dexi5B01G0034490, Dexi3A01G0033310, Dexi3B01G0002440, Dexi8B01G0016850, Dexi1B01G0022350, Dexi2A01G0028100, Dexi3B01G0016110, DexiUA01G0004640, Dexi8A01G0017310, Dexi3B01G0002450, Dexi7B01G0008570, Dexi5A01G0021720, Dexi3A01G0012140, Dexi1A01G0022520, Dexi8A01G0018400, Dexi4B01G0000340, Dexi9A01G0029490, Dexi8B01G0016570, Dexi8A01G0018410, Dexi1A01G0008000, Dexi4A01G0001610, DexiUA01G0004650, Dexi8A01G0005420, Dexi3A01G0023440, DexiUA01G0023750,
Dexi8A01G0017290, DexiUA01G0001860, Dexi9A01G0011770, Dexi3A01G0003730, DexiUA01G0004670, Dexi8B01G0016860, Dexi2A01G0033000, Dexi8B01G0017000, Dexi8B01G0002280, Dexi1B01G0007700, Dexi3A01G0001240, Dexi8B01G0002270, Dexi7A01G0007610, DexiUA01G0004800, Dexi8B01G0016840, Dexi8A01G0002470, Dexi8B01G0004520, Dexi3B01G0024120, Dexi3A01G0002370, Dexi8B01G0016540, DexiUA01G0004680, Dexi8B01G0016810, Dexi4A01G0000330, Dexi8A01G0018360, Dexi2B01G0028170,
Dexi8A01G0018420, Dexi7A01G0007620, Dexi8B01G0016580, Dexi3A01G0020650, Dexi3A01G0008470, DexiUA01G0004660, Dexi8B01G0016530, Dexi2B01G0026690, DexiUA01G0004780, Dexi8A01G0018380, Dexi7B01G0008590, Dexi8B01G0016800, Dexi8A01G0018370, Dexi2B01G0026710, Dexi3B01G0008620, Dexi8A01G0018390, Dexi8A01G0001260, Dexi8B01G0016550, Dexi1B01G0021520, Dexi8B01G0016940, Dexi8A01G0017320, Dexi8A01G0017300, Dexi7B01G0008580, Dexi8B01G0016930, DexiUA01G0002730

RNA biosynthesis > transcriptional regulation > transcription factor (HSF) (27):
Dexi9B01G0033450 Dexi9B01G0008720 Dexi7A01G0015860 Dexi2B01G0004230 Dexi7B01G0016560 Dexi6A01G0020390 Dexi9A01G0046350 Dexi2A01G0019460 Dexi4A01G0015580 Dexi5A01G0026010 Dexi9A01G0022950 Dexi1B01G0014630 Dexi5A01G0020830 Dexi2B01G0018250 Dexi1B01G0014620 Dexi9A01G0034710 Dexi4B01G0015540 Dexi9A01G0009120 Dexi1A01G0010180 Dexi1B01G0009620 Dexi5B01G0027200 Dexi4A01G0015610 Dexi9B01G0022420 Dexi6B01G0019450 Dexi4B01G0015490
Dexi9B01G0005100 Dexi5B01G0020940

RNA biosynthesis > transcriptional regulation > transcription factor (MADS/AGL) (20):
Dexi8A01G0016950, Dexi4B01G0015020, Dexi5B01G0036400, Dexi3B01G0010760, Dexi7B01G0003020, Dexi9A01G0022020, Dexi5A01G0005360, Dexi8A01G0014560, Dexi9B01G0042140, Dexi1A01G0016170, Dexi5B01G0005830, Dexi7A01G0007400, Dexi1A01G0005050, Dexi8B01G0015230, Dexi7B01G0008350, Dexi9B01G0021420, Dexi8B01G0013290, DexiUA01G0019270, Dexi3A01G0010580, Dexi5A01G0036450

RNA biosynthesis > transcriptional regulation > transcription factor (C2H2-ZF) (158):
Dexi1A01G0006660 Dexi1A01G0015390 Dexi1A01G0017970 Dexi1A01G0023000 Dexi1A01G0032020 Dexi1B01G0006300 Dexi1B01G0014440 Dexi1B01G0016790 Dexi1B01G0022000 Dexi1B01G0030990 Dexi2A01G0002180 Dexi2A01G0003220 Dexi2A01G0003230 Dexi2A01G0012480 Dexi2A01G0019210 Dexi2A01G0021320 Dexi2A01G0025610 Dexi2A01G0026200 Dexi2A01G0031320 Dexi2A01G0031900 Dexi2A01G0032200 Dexi2B01G0002990 Dexi2B01G0003050 Dexi2B01G0011690 Dexi2B01G0017990
Dexi2B01G0019950 Dexi2B01G0024220 Dexi2B01G0024830 Dexi2B01G0030220 Dexi2B01G0030740 Dexi3A01G0001970 Dexi3A01G0004240 Dexi3A01G0006280 Dexi3A01G0007120 Dexi3A01G0009010 Dexi3A01G0022410 Dexi3A01G0027770 Dexi3A01G0033690 Dexi3B01G0002000 Dexi3B01G0004280 Dexi3B01G0006210 Dexi3B01G0007090 Dexi3B01G0009150 Dexi3B01G0023130 Dexi3B01G0028710 Dexi4A01G0004950 Dexi4A01G0007430 Dexi4A01G0017430 Dexi4A01G0021140 Dexi4A01G0023040
Dexi4A01G0024650 Dexi4B01G0005960 Dexi4B01G0007760 Dexi4B01G0017110 Dexi4B01G0020570 Dexi4B01G0022550 Dexi4B01G0024020 Dexi5A01G0000250 Dexi5A01G0003220 Dexi5A01G0007840 Dexi5A01G0017870 Dexi5A01G0022140 Dexi5A01G0022150 Dexi5A01G0023220 Dexi5A01G0029360 Dexi5A01G0033140 Dexi5A01G0034930 Dexi5A01G0037830 Dexi5B01G0000230 Dexi5B01G0003230 Dexi5B01G0008350 Dexi5B01G0018240 Dexi5B01G0022290 Dexi5B01G0022300 Dexi5B01G0023490
Dexi5B01G0029550 Dexi5B01G0033310 Dexi5B01G0037670 Dexi6A01G0016790 Dexi6A01G0017710 Dexi6A01G0020990 Dexi6A01G0021020 Dexi6B01G0014280 Dexi6B01G0015480 Dexi6B01G0016370 Dexi6B01G0019970 Dexi7A01G0000270 Dexi7A01G0000600 Dexi7A01G0000660 Dexi7A01G0000670 Dexi7A01G0009090 Dexi7A01G0015740 Dexi7A01G0017160 Dexi7A01G0024040 Dexi7B01G0000980 Dexi7B01G0001580 Dexi7B01G0001660 Dexi7B01G0001670 Dexi7B01G0001780 Dexi7B01G0009990
Dexi7B01G0016450 Dexi7B01G0017780 Dexi7B01G0024590 Dexi8A01G0002040 Dexi8A01G0004350 Dexi8A01G0004360 Dexi8A01G0007720 Dexi8B01G0003750 Dexi8B01G0006690 Dexi8B01G0006700 Dexi9A01G0001760 Dexi9A01G0003300 Dexi9A01G0003310 Dexi9A01G0003330 Dexi9A01G0006120 Dexi9A01G0007590 Dexi9A01G0007870 Dexi9A01G0016390 Dexi9A01G0022940 Dexi9A01G0031700 Dexi9A01G0031710 Dexi9A01G0031720 Dexi9A01G0031730 Dexi9A01G0032240 Dexi9A01G0032510
Dexi9A01G0034250 Dexi9A01G0034260 Dexi9A01G0041800 Dexi9A01G0044200 Dexi9B01G0001690 Dexi9B01G0003040 Dexi9B01G0003050 Dexi9B01G0003070 Dexi9B01G0005840 Dexi9B01G0007250 Dexi9B01G0007510 Dexi9B01G0011940 Dexi9B01G0012020 Dexi9B01G0022410 Dexi9B01G0030560 Dexi9B01G0030570 Dexi9B01G0030580 Dexi9B01G0030590 Dexi9B01G0031280 Dexi9B01G0038490 Dexi9B01G0040950 Dexi9B01G0043490 DexiUA01G0001040 DexiUA01G0004390 DexiUA01G0004430
DexiUA01G0004720 DexiUA01G0007600 DexiUA01G0013040 DexiUA01G0013110 DexiUA01G0013180 DexiUA01G0015770 DexiUA01G0015790 DexiUA01G0021370

RNA biosynthesis > transcriptional regulation > transcription factor (C3H-ZF) (64):
- Dexi1A01G0004900
- Dexi1A01G0007650
- Dexi1A01G0023220
- Dexi1A01G0029880
- Dexi1B01G0004770
- Dexi1B01G0007480
- Dexi1B01G0022220
- Dexi1B01G0028760
- Dexi2A01G0015980
- Dexi2A01G0015990
- Dexi2A01G0031440
- Dexi2A01G0037070
- Dexi2B01G0014970
- Dexi2B01G0030330
- Dexi2B01G0035890
- Dexi3A01G0001320
- Dexi3A01G0015780
- Dexi3A01G0028350
- Dexi3A01G0028850
- Dexi3B01G0001430
- Dexi3B01G0016070
- Dexi3B01G0029260
- Dexi3B01G0029940
- Dexi4A01G0021100
- Dexi4A01G0021110
- Dexi4B01G0017370
- Dexi4B01G0020540
- Dexi4B01G0020550
- Dexi5A01G0003590
- Dexi5A01G0011540
- Dexi5A01G0011550
- Dexi5A01G0017860
- Dexi5A01G0020320
- Dexi5A01G0021640
- Dexi5A01G0031710
- Dexi5A01G0036740
- Dexi5B01G0003620
- Dexi5B01G0011850
- Dexi5B01G0011860
- Dexi5B01G0018230
- Dexi5B01G0020470
- Dexi5B01G0021710
- Dexi5B01G0031860
- Dexi6A01G0002910
- Dexi6A01G0004880
- Dexi6A01G0010550
- Dexi6A01G0010560
- Dexi6B01G0002830
- Dexi6B01G0004520
- Dexi7A01G0021910
- Dexi7B01G0000350
- Dexi7B01G0022660
- Dexi7B01G0022820
- Dexi8A01G0009840
- Dexi8B01G0008790
- Dexi9A01G0012860
- Dexi9A01G0031230
- Dexi9A01G0036900
- Dexi9A01G0038110
- Dexi9B01G0015590
- Dexi9B01G0030090
- Dexi9B01G0035710
- DexiUA01G0020000
- DexiUA01G0020550

RNA biosynthesis > transcriptional regulation > transcription factor (NAC) (243):
Dexi1A01G0012250, Dexi1A01G0012270, Dexi1A01G0016880, Dexi1A01G0018290, Dexi1A01G0019190, Dexi1A01G0021820, Dexi1A01G0029280, Dexi1A01G0030880, Dexi1A01G0031870, Dexi1B01G0010470, Dexi1B01G0011750, Dexi1B01G0011770, Dexi1B01G0015600, Dexi1B01G0015840, Dexi1B01G0017160, Dexi1B01G0017790, Dexi1B01G0019460, Dexi1B01G0020450, Dexi1B01G0026180, Dexi1B01G0029900, Dexi1B01G0030880, Dexi2A01G0001620, Dexi2A01G0007790, Dexi2A01G0015890, Dexi2A01G0017340,
Dexi2A01G0019450, Dexi2A01G0021920, Dexi2A01G0022120, Dexi2A01G0022780, Dexi2A01G0025450, Dexi2A01G0025460, Dexi2A01G0030460, Dexi2A01G0037100, Dexi2B01G0001560, Dexi2B01G0007110, Dexi2B01G0014880, Dexi2B01G0016310, Dexi2B01G0018240, Dexi2B01G0020420, Dexi2B01G0020580, Dexi2B01G0021390, Dexi2B01G0024030, Dexi2B01G0024050, Dexi2B01G0029440, Dexi2B01G0035920, Dexi2B01G0035950, Dexi3A01G0001350, Dexi3A01G0001360, Dexi3A01G0002060, Dexi3A01G0002180,
Dexi3A01G0002260, Dexi3A01G0004640, Dexi3A01G0013740, Dexi3A01G0015480, Dexi3A01G0016480, Dexi3A01G0019210, Dexi3A01G0019500, Dexi3A01G0022490, Dexi3A01G0023540, Dexi3A01G0023650, Dexi3A01G0025370, Dexi3A01G0029680, Dexi3A01G0035090, Dexi3A01G0036250, Dexi3B01G0001470, Dexi3B01G0001480, Dexi3B01G0002070, Dexi3B01G0002200, Dexi3B01G0002290, Dexi3B01G0004680, Dexi3B01G0014010, Dexi3B01G0015760, Dexi3B01G0016780, Dexi3B01G0019680, Dexi3B01G0020030,
Dexi3B01G0023200, Dexi3B01G0024060, Dexi3B01G0024260, Dexi3B01G0024390, Dexi3B01G0026040, Dexi3B01G0030920, Dexi3B01G0036940, Dexi3B01G0038180, Dexi4A01G0000010, Dexi4A01G0000270, Dexi4A01G0002080, Dexi4A01G0010960, Dexi4A01G0013620, Dexi4A01G0013700, Dexi4A01G0014420, Dexi4A01G0015330, Dexi4A01G0020660, Dexi4A01G0024200, Dexi4B01G0000010, Dexi4B01G0000270, Dexi4B01G0002220, Dexi4B01G0011220, Dexi4B01G0014420, Dexi4B01G0020050, Dexi4B01G0023570,
Dexi5A01G0000280, Dexi5A01G0003450, Dexi5A01G0010040, Dexi5A01G0010190, Dexi5A01G0010990, Dexi5A01G0011680, Dexi5A01G0022800, Dexi5A01G0023130, Dexi5A01G0023140, Dexi5A01G0030440, Dexi5A01G0030550, Dexi5A01G0033320, Dexi5A01G0034550, Dexi5A01G0034830, Dexi5A01G0037320, Dexi5A01G0038550, Dexi5B01G0000260, Dexi5B01G0003490, Dexi5B01G0010350, Dexi5B01G0010500, Dexi5B01G0011280, Dexi5B01G0012020, Dexi5B01G0023050, Dexi5B01G0023400, Dexi5B01G0023410,
Dexi5B01G0030750, Dexi5B01G0030850, Dexi5B01G0033480, Dexi5B01G0034640, Dexi5B01G0034890, Dexi5B01G0037260, Dexi6A01G0000350, Dexi6A01G0001460, Dexi6A01G0001690, Dexi6A01G0004750, Dexi6A01G0007040, Dexi6A01G0014300, Dexi6A01G0014490, Dexi6A01G0018030, Dexi6A01G0019600, Dexi6A01G0021490, Dexi6B01G0000210, Dexi6B01G0001290, Dexi6B01G0001480, Dexi6B01G0004410, Dexi6B01G0012590, Dexi6B01G0012790, Dexi6B01G0016680, Dexi6B01G0018630, Dexi6B01G0020500,
Dexi7A01G0006930, Dexi7A01G0007460, Dexi7A01G0008870, Dexi7A01G0009900, Dexi7A01G0012060, Dexi7A01G0012610, Dexi7A01G0013890, Dexi7A01G0015160, Dexi7A01G0019040, Dexi7A01G0024340, Dexi7B01G0007910, Dexi7B01G0008420, Dexi7B01G0009780, Dexi7B01G0010790, Dexi7B01G0013390, Dexi7B01G0015900, Dexi7B01G0019860, Dexi7B01G0024840, Dexi8A01G0001330, Dexi8A01G0001340, Dexi8A01G0002120, Dexi8A01G0002260, Dexi8A01G0002350, Dexi8A01G0003330, Dexi8A01G0003350,
Dexi8A01G0005150, Dexi8A01G0005160, Dexi8A01G0005690, Dexi8A01G0010400, Dexi8A01G0010410, Dexi8A01G0010880, Dexi8B01G0001240, Dexi8B01G0001250, Dexi8B01G0001940, Dexi8B01G0002070, Dexi8B01G0002950, Dexi8B01G0002970, Dexi8B01G0004310, Dexi8B01G0004320, Dexi8B01G0004890, Dexi8B01G0009310, Dexi8B01G0009670, Dexi9A01G0001610, Dexi9A01G0002140, Dexi9A01G0002870, Dexi9A01G0003830, Dexi9A01G0003900, Dexi9A01G0006670, Dexi9A01G0016050, Dexi9A01G0020590,
Dexi9A01G0022190, Dexi9A01G0022770, Dexi9A01G0025240, Dexi9A01G0028350, Dexi9A01G0030590, Dexi9A01G0034620, Dexi9A01G0036960, Dexi9A01G0036980, Dexi9A01G0043480, Dexi9A01G0048010, Dexi9A01G0048440, Dexi9A01G0048890, Dexi9B01G0001530, Dexi9B01G0001860, Dexi9B01G0002310, Dexi9B01G0002610, Dexi9B01G0002630, Dexi9B01G0003570, Dexi9B01G0006690, Dexi9B01G0012330, Dexi9B01G0020150, Dexi9B01G0022220, Dexi9B01G0024640, Dexi9B01G0027220, Dexi9B01G0029510,
Dexi9B01G0033370, Dexi9B01G0035790, Dexi9B01G0035810, Dexi9B01G0041870, Dexi9B01G0042730, Dexi9B01G0047420, Dexi9B01G0047870, Dexi9B01G0048330, DexiUA01G0001110, DexiUA01G0002880, DexiUA01G0009920, DexiUA01G0009940, DexiUA01G0010470, DexiUA01G0011140, DexiUA01G0016210, DexiUA01G0018170, DexiUA01G0018540, DexiUA01G0028040

RNA biosynthesis > transcriptional regulation > transcription factor (SBP) (39):
Dexi5A01G0013830, Dexi7B01G0015550, Dexi4A01G0019610, Dexi2B01G0026230, Dexi4A01G0022750, Dexi3B01G0024890, Dexi7A01G0014670, Dexi8B01G0009250, Dexi6A01G0018210, Dexi8A01G0010330, Dexi1B01G0003910, Dexi4B01G0022230, Dexi1A01G0006190, Dexi7A01G0021520, Dexi6B01G0018430, Dexi1A01G0003650, Dexi6B01G0016600, Dexi6A01G0017930, Dexi2A01G0022600, Dexi9B01G0002190, Dexi3A01G0024200, Dexi2A01G0027660, Dexi1B01G0005950, Dexi7B01G0022200, Dexi2B01G0020140,
Dexi5B01G0013960, Dexi6A01G0019400, Dexi2A01G0021560, Dexi9A01G0002440, Dexi1A01G0005950, Dexi1B01G0003660, Dexi2B01G0021140, Dexi6B01G0016850, Dexi5B01G0037080, Dexi2A01G0027640, Dexi5A01G0037140, Dexi2B01G0026260, Dexi4B01G0019120, Dexi1B01G0005640

RNA biosynthesis > transcriptional regulation > transcription factor (TCP) (15):
Dexi2A01G0003110, Dexi2B01G0002880, Dexi3A01G0004350, Dexi3A01G0010660, Dexi3B01G0004380, Dexi3B01G0019620, Dexi4B01G0009390, Dexi5A01G0002060, Dexi5A01G0027310, Dexi5B01G0002080, Dexi7B01G0002430, Dexi9A01G0006180, Dexi9A01G0011820, Dexi9B01G0005890, DexiUA01G0027680

RNA biosynthesis > transcriptional regulation > MYB  transcription factor superfamily (347):
Dexi1A01G0001110, Dexi1A01G0005940, Dexi1A01G0006520, Dexi1A01G0007080, Dexi1A01G0011750, Dexi1A01G0012190, Dexi1A01G0014960, Dexi1A01G0016620, Dexi1A01G0020610, Dexi1A01G0020830, Dexi1A01G0023010, Dexi1A01G0023310, Dexi1A01G0023470, Dexi1A01G0023950, Dexi1A01G0024070, Dexi1A01G0024270, Dexi1A01G0026510, Dexi1A01G0027020, Dexi1A01G0031160, Dexi1B01G0001030, Dexi1B01G0005630, Dexi1B01G0006800, Dexi1B01G0011180, Dexi1B01G0011810, Dexi1B01G0011820,
Dexi1B01G0014020, Dexi1B01G0015550, Dexi1B01G0019280, Dexi1B01G0019480, Dexi1B01G0020320, Dexi1B01G0022310, Dexi1B01G0022500, Dexi1B01G0022990, Dexi1B01G0023110, Dexi1B01G0023310, Dexi1B01G0025290, Dexi1B01G0026680, Dexi1B01G0028440, Dexi1B01G0030150, Dexi2A01G0001040, Dexi2A01G0001300, Dexi2A01G0003810, Dexi2A01G0011150, Dexi2A01G0012700, Dexi2A01G0012880, Dexi2A01G0014510, Dexi2A01G0014970, Dexi2A01G0016880, Dexi2A01G0017100, Dexi2A01G0017110,
Dexi2A01G0017460, Dexi2A01G0018170, Dexi2A01G0024170, Dexi2A01G0025520, Dexi2A01G0027270, Dexi2A01G0033960, Dexi2A01G0034050, Dexi2A01G0034390, Dexi2B01G0001250, Dexi2B01G0010500, Dexi2B01G0011890, Dexi2B01G0012070, Dexi2B01G0013490, Dexi2B01G0013500, Dexi2B01G0013990, Dexi2B01G0015850, Dexi2B01G0016040, Dexi2B01G0016050, Dexi2B01G0016480, Dexi2B01G0017070, Dexi2B01G0022860, Dexi2B01G0024130, Dexi2B01G0025900, Dexi2B01G0032800, Dexi2B01G0033100,
Dexi3A01G0001440, Dexi3A01G0004470, Dexi3A01G0004480, Dexi3A01G0009050, Dexi3A01G0009080, Dexi3A01G0010230, Dexi3A01G0010670, Dexi3A01G0010980, Dexi3A01G0012530, Dexi3A01G0013810, Dexi3A01G0014860, Dexi3A01G0015580, Dexi3A01G0015590, Dexi3A01G0016140, Dexi3A01G0017530, Dexi3A01G0020330, Dexi3A01G0020550, Dexi3A01G0022500, Dexi3A01G0023040, Dexi3A01G0031060, Dexi3A01G0032500, Dexi3A01G0032770, Dexi3A01G0033260, Dexi3A01G0033850, Dexi3A01G0033960,
Dexi3B01G0001570, Dexi3B01G0004510, Dexi3B01G0004520, Dexi3B01G0009180, Dexi3B01G0009200, Dexi3B01G0010410, Dexi3B01G0010830, Dexi3B01G0011090, Dexi3B01G0011100, Dexi3B01G0011120, Dexi3B01G0011150, Dexi3B01G0012690, Dexi3B01G0014060, Dexi3B01G0015060, Dexi3B01G0015830, Dexi3B01G0015840, Dexi3B01G0016450, Dexi3B01G0016530, Dexi3B01G0017970, Dexi3B01G0020840, Dexi3B01G0021080, Dexi3B01G0022960, Dexi3B01G0023210, Dexi3B01G0023770, Dexi3B01G0025460,
Dexi3B01G0032590, Dexi3B01G0034050, Dexi3B01G0034280, Dexi3B01G0035480, Dexi3B01G0035690, Dexi4A01G0000640, Dexi4A01G0005470, Dexi4A01G0007350, Dexi4A01G0009790, Dexi4A01G0010640, Dexi4A01G0010940, Dexi4A01G0014730, Dexi4A01G0014800, Dexi4A01G0016870, Dexi4A01G0017760, Dexi4A01G0019980, Dexi4A01G0020420, Dexi4A01G0020460, Dexi4A01G0020920, Dexi4A01G0022770, Dexi4A01G0024400, Dexi4B01G0000740, Dexi4B01G0005370, Dexi4B01G0007680, Dexi4B01G0008990
